# DNA replication - Clostridium saccharobutylicum
KEGG pathway csb03030
Organism: Clostridium saccharobutylicum (Prokaryotes > Bacteria > Clostridia > Clostridium)
Projected from a reference pathway through KEGG orthologs, so not all of it need apply to this organism.
Class: Genetic Information Processing > Replication and repair

Genes:
- iII1 (CLSA_c12570): exonuclease RNase T and DNA polymerase III [K02342; EC 2.7.7.7]
- CLSA_c21950: DNA polymerase III subunit epsilon [K02342; EC 2.7.7.7]
- dnaE (CLSA_c42920): DNA polymerase III subunit alpha [K02337; EC 2.7.7.7]
- polC (CLSA_c37670): DNA polymerase III PolC-type [K03763; EC 2.7.7.7]
- dnaX (CLSA_c44100): DNA polymerase III subunit gamma/tau [K02343; EC 2.7.7.7]
- CLSA_c01630: DNA polymerase III, gamma/tau subunit [K02341; EC 2.7.7.7]
- CLSA_c10740: DNA polymerase III, delta subunit [K02340; EC 2.7.7.7]
- dnaN (CLSA_c00020): DNA polymerase III subunit beta DnaN [K02338; EC 2.7.7.7]
- dnaC (CLSA_c45270): replicative DNA helicase DnaC [K02314; EC 5.6.2.3]
- dnaG (CLSA_c11070): DNA primase DnaG [K02316; EC 2.7.7.101]
- ssb2 (CLSA_c43200): single-stranded DNA-binding protein 3 [K03111]
- ssb1 (CLSA_c45330): single-stranded DNA-binding protein 3 [K03111]
- rnhB (CLSA_c14030): ribonuclease HII [K03470; EC 3.1.26.4]
- polA (CLSA_c11750): DNA polymerase I [K02335; EC 2.7.7.7]
- ligA (CLSA_c03820): DNA ligase LigA [K01972; EC 6.5.1.2]
